Lipoprotein biosynthesis (signal peptide cleavage) in Orlajensenia leifsoniae

Class: Protein modification. Proteins placed by automatic annotation (unreviewed entries).

Other members. Genes: lspA (E4M00_05080, A0A4Y9R2K6)
